Chromatin organisation > nucleosome remodeling > CHD chromatin remodeling activities
Dioscorea dumetorum, MapMan bin assignment (PLAZA 5.0)

Identifier: 12.4.7
Parent bin: Chromatin organisation > nucleosome remodeling
Child terms with annotated genes: Chromatin organisation > nucleosome remodeling > CHD chromatin remodeling activities > CHD1-type chromatin remodeling factor (CHR5) (2); Chromatin organisation > nucleosome remodeling > CHD chromatin remodeling activities > CHD3-type chromatin remodeling factor (PKL/PKR) (2)

Chromatin organisation > nucleosome remodeling > CHD chromatin remodeling activities > CHD1-type chromatin remodeling factor (CHR5) (2):
- DDU256G0094
- DDU910G0004

Chromatin organisation > nucleosome remodeling > CHD chromatin remodeling activities > CHD3-type chromatin remodeling factor (PKL/PKR) (2):
- DDU732G0007
- DDU479G0072
